Membrane Lipid Metabolism in Mangrovimonas yunxiaonensis LY01
Subsystem of EMBL GEMs Mangrovimonas yunxiaonensis LY01, a genome-scale metabolic model of Mangrovimonas yunxiaonensis LY01. It holds 41 reactions and 26 genes.
The model file names no subsystems; reactions are grouped by the subsystem or pathway that their identifiers have in BiGG, VMH, KEGG or MetaCyc, so a group may be only a fragment of its pathway.

reaction | equation | compartment | EC | gene rule | PMID
Acetyl-CoA C-acyltransferase (decanoyl-CoA) (r) | 3-Oxododecanoyl-CoA + Coenzyme A -> Acetyl-CoA + Decanoyl-CoA (n-C10:0CoA) | cytosol | 2.3.1.9 | WP_036118119.1 | -
Acetyl-CoA C-acetyltransferase | 2 Acetyl-CoA <-> Acetoacetyl-CoA + Coenzyme A | cytosol | 2.3.1.9 | WP_036118119.1 or WP_036118597.1 or WP_036124196.1 | -
3-hydroxyacyl-CoA dehydrogenase (acetoacetyl-CoA) | Acetoacetyl-CoA + H+ + Nicotinamide adenine dinucleotide - reduced <-> (S)-3-Hydroxybutanoyl-CoA + Nicotinamide adenine dinucleotide | cytosol | 1.1.1.35 | WP_036117721.1 | -
3-hydroxyacyl-CoA dehydratase (3-hydroxybutanoyl-CoA) | (S)-3-Hydroxybutanoyl-CoA <-> Crotonoyl-CoA + H2O | cytosol | 4.2.1.55 | WP_036119932.1 | -
Acyl-CoA dehydrogenase (butanoyl-CoA) | Butanoyl-CoA + Flavin adenine dinucleotide oxidized <-> Crotonoyl-CoA + Flavin adenine dinucleotide reduced | cytosol | 1.3.99.3 | WP_036122094.1 | -
Acetyl-CoA C-acyltransferase (butanoyl-CoA) (r) | Acetyl-CoA + Butanoyl-CoA <-> 3-Oxohexanoyl-CoA + Coenzyme A | cytosol | 2.3.1.9 | WP_036118119.1 | -
3-hydroxyacyl-CoA dehydrogenase (3-oxohexanoyl-CoA) | 3-Oxohexanoyl-CoA + H+ + Nicotinamide adenine dinucleotide - reduced <-> (S)-3-Hydroxyhexanoyl-CoA + Nicotinamide adenine dinucleotide | cytosol | 1.1.1.35 | WP_036117721.1 or WP_036118112.1 | -
3-hydroxyacyl-CoA dehydratase (3-hydroxyhexanoyl-CoA) | (S)-3-Hydroxyhexanoyl-CoA <-> H2O + Trans-Hex-2-enoyl-CoA | cytosol | 4.2.1.74 | WP_036118594.1 or WP_036119932.1 | -
Acyl-CoA dehydrogenase (hexanoyl-CoA) | Flavin adenine dinucleotide oxidized + Hexanoyl-CoA (n-C6:0CoA) <-> Flavin adenine dinucleotide reduced + Trans-Hex-2-enoyl-CoA | cytosol | 1.3.99.3 | WP_036122094.1 | -
Acetyl-CoA C-acyltransferase (hexanoyl-CoA) (r) | Acetyl-CoA + Hexanoyl-CoA (n-C6:0CoA) <-> 3-Oxooctanoyl-CoA + Coenzyme A | cytosol | 2.3.1.9 | WP_036118119.1 | -
3-hydroxyacyl-CoA dehydrogenase (3-oxooctanoyl-CoA) | 3-Oxooctanoyl-CoA + H+ + Nicotinamide adenine dinucleotide - reduced <-> (S)-3-Hydroxyoctanoyl-CoA + Nicotinamide adenine dinucleotide | cytosol | 1.1.1.35 | WP_036117721.1 or WP_036118112.1 | -
3-hydroxyacyl-CoA dehydratase (3-hydroxyoctanoyl-CoA) | (S)-3-Hydroxyoctanoyl-CoA <-> H2O + Trans-Oct-2-enoyl-CoA | cytosol | 4.2.1.74 | WP_036118594.1 or WP_036119932.1 | -
Acyl-CoA dehydrogenase (octanoyl-CoA) | Flavin adenine dinucleotide oxidized + Octanoyl-CoA (n-C8:0CoA) <-> Flavin adenine dinucleotide reduced + Trans-Oct-2-enoyl-CoA | cytosol | 1.3.99.3 | WP_036122094.1 | -
Acetyl-CoA C-acyltransferase (octanoyl-CoA) (r) | Acetyl-CoA + Octanoyl-CoA (n-C8:0CoA) <-> 3-Oxodecanoyl-CoA + Coenzyme A | cytosol | 2.3.1.9 | WP_036118119.1 | -
3-hydroxyacyl-CoA dehydrogenase (3-oxodecanoyl-CoA) | 3-Oxodecanoyl-CoA + H+ + Nicotinamide adenine dinucleotide - reduced <-> (S)-3-Hydroxydecanoyl-CoA + Nicotinamide adenine dinucleotide | cytosol | 1.1.1.35 | WP_036117721.1 or WP_036118112.1 | -
3-hydroxyacyl-CoA dehydratase (3-hydroxydecanoyl-CoA) | (S)-3-Hydroxydecanoyl-CoA <-> Trans-Dec-2-enoyl-CoA + H2O | cytosol | 4.2.1.74 | WP_036118594.1 or WP_036119932.1 | -
Acyl-CoA dehydrogenase (decanoyl-CoA) | Decanoyl-CoA (n-C10:0CoA) + Flavin adenine dinucleotide oxidized <-> Trans-Dec-2-enoyl-CoA + Flavin adenine dinucleotide reduced | cytosol | 1.3.99.3 | WP_036122094.1 | -
Acetyl-CoA C-acyltransferase (dodecanoyl-CoA) (r) | Acetyl-CoA + Dodecanoyl-CoA (n-C12:0CoA) <-> 3-Oxotetradecanoyl-CoA + Coenzyme A | cytosol | 2.3.1.9 | WP_036118119.1 | -
3-hydroxyacyl-CoA dehydrogenase (3-oxotetradecanoyl-CoA) | 3-Oxotetradecanoyl-CoA + H+ + Nicotinamide adenine dinucleotide - reduced <-> (S)-3-Hydroxytetradecanoyl-CoA + Nicotinamide adenine dinucleotide | cytosol | 1.1.1.35 | WP_036117721.1 or WP_036118112.1 | -
3-hydroxyacyl-CoA dehydratase (3-hydroxytetradecanoyl-CoA) | (S)-3-Hydroxytetradecanoyl-CoA <-> H2O + Trans-Tetradec-2-enoyl-CoA | cytosol | 4.2.1.74 | WP_036118594.1 or WP_036119932.1 | -
Acyl-CoA dehydrogenase (tetradecanoyl-CoA) | Flavin adenine dinucleotide oxidized + Tetradecanoyl-CoA (n-C14:0CoA) <-> Flavin adenine dinucleotide reduced + Trans-Tetradec-2-enoyl-CoA | cytosol | 1.3.99.3 | WP_036122094.1 | -
3-cis-2-trans-enoyl-CoA isomerase | Tetradecenoyl-CoA (n-C14:1CoA) <-> Trans-Tetradec-2-enoyl-CoA | cytosol | 5.3.3.8 | WP_036119932.1 | -
Acetyl-CoA C-acyltransferase (tetradecanoyl-CoA) (r) | Acetyl-CoA + Tetradecanoyl-CoA (n-C14:0CoA) <-> 3-Oxohexadecanoyl-CoA + Coenzyme A | cytosol | 2.3.1.9 | WP_036118119.1 | -
3-hydroxyacyl-CoA dehydrogenase (3-oxohexadecanoyl-CoA) | 3-Oxohexadecanoyl-CoA + H+ + Nicotinamide adenine dinucleotide - reduced <-> (S)-3-Hydroxyhexadecanoyl-CoA + Nicotinamide adenine dinucleotide | cytosol | 1.1.1.35 | WP_036117721.1 or WP_036118112.1 | -
3-hydroxyacyl-CoA dehydratase (3-hydroxyhexadecanoyl-CoA) | (S)-3-Hydroxyhexadecanoyl-CoA <-> H2O + Trans-Hexadec-2-enoyl-CoA | cytosol | 4.2.1.74 | WP_036118594.1 or WP_036119932.1 | -
Acyl-CoA dehydrogenase (hexadecanoyl-CoA) | Flavin adenine dinucleotide oxidized + Palmitoyl-CoA (n-C16:0CoA) <-> Flavin adenine dinucleotide reduced + Trans-Hexadec-2-enoyl-CoA | cytosol | 1.3.99.3 | WP_036122094.1 | -
3-cis-2-trans-enoyl-CoA isomerase | Hexadecenoyl-CoA (n-C16:1CoA) <-> Trans-Hexadec-2-enoyl-CoA | cytosol | 5.3.3.8 | WP_036119932.1 | -
Acetyl-CoA carboxylase | Acetyl-CoA + ATP + Bicarbonate -> ADP + H+ + Malonyl-CoA + Phosphate | cytosol | 6.4.1.2 | (WP_036122835.1 and WP_036123354.1) or (WP_036117918.1 and WP_036120323.1 and WP_036120326.1 and WP_036121505.1) | -
Malonyl-CoA-ACP transacylase | Acyl carrier protein + Malonyl-CoA <-> Coenzyme A + Malonyl-[acyl-carrier protein] | cytosol | 2.3.1.86 | WP_036118959.1 or (WP_036118959.1 and WP_036119809.1) | -
Beta-ketoacyl-ACP synthase | Acetyl-ACP + H+ + Malonyl-[acyl-carrier protein] -> Acyl carrier protein + Acetoacetyl-ACP + CO2 | cytosol | 2.3.1.86 | WP_036119806.1 or WP_036119838.1 or WP_036119846.1 or WP_036120320.1 or WP_036120415.1 or (WP_036120415.1 and WP_036121677.1) | -
Acetyl-CoA ACP transacylase | Acyl carrier protein + Acetyl-CoA <-> Acetyl-ACP + Coenzyme A | cytosol | 2.3.1.86 | WP_036119806.1 or WP_036119846.1 or WP_036120320.1 or WP_036120415.1 or WP_036121677.1 or WP_036122324.1 or (WP_008269813.1 and WP_036122324.1) or (WP_036119809.1 and WP_036119817.1) | -
Beta-ketoacyl-ACP synthase (2) | Acetyl-CoA + H+ + Malonyl-[acyl-carrier protein] -> Acetoacetyl-ACP + CO2 + Coenzyme A | cytosol | 2.3.1.180 | WP_036119817.1 or WP_036119846.1 or WP_036120320.1 or WP_036120415.1 or WP_036122324.1 or (WP_036120415.1 and WP_036121677.1) | -
3-hydroxy-myristoyl-ACP synthesis | Dodecanoyl-ACP (n-C12:0ACP) + 2 H+ + Malonyl-[acyl-carrier protein] + Nicotinamide adenine dinucleotide phosphate - reduced -> (R)-3-Hydroxytetradecanoyl-[acyl-carrier protein] + Acyl carrier protein + CO2 + Nicotinamide adenine dinucleotide phosphate | cytosol | - | (WP_036119806.1 and WP_036123686.1) or (WP_036120415.1 and WP_036123686.1) or (WP_036120415.1 and WP_036121677.1 and WP_036123686.1) | -
Malonyl-ACP decarboxylase | H+ + Malonyl-[acyl-carrier protein] -> Acetyl-ACP + CO2 | cytosol | 4.1.1.87 | WP_036119806.1 or WP_036119846.1 or WP_036120320.1 or WP_036120415.1 | -
Acyl-CoA dehydrogenase (dodecanoyl-CoA) | Dodecanoyl-CoA (n-C12:0CoA) + Flavin adenine dinucleotide oxidized -> Trans-Dodec-2-enoyl-CoA + Flavin adenine dinucleotide reduced | cytosol | 1.3.99.3 | WP_036122094.1 | -
3-hydroxyacyl-CoA dehydratase (3-hydroxydodecanoyl-CoA) | (S)-3-Hydroxydodecanoyl-CoA <-> Trans-Dodec-2-enoyl-CoA + H2O | cytosol | 4.2.1.74 | WP_036119932.1 | -
Acyl-CoA dehydrogenase (octadecanoyl-CoA) | Flavin adenine dinucleotide oxidized + Stearoyl-CoA (n-C18:0CoA) <-> Flavin adenine dinucleotide reduced + Trans-Octadec-2-enoyl-CoA | cytosol | - | WP_036122094.1 | -
3-cis-2-trans-enoyl-CoA isomerase | Octadecenoyl-CoA (n-C18:1CoA) <-> Trans-Octadec-2-enoyl-CoA | cytosol | 5.3.3.8 | WP_036119932.1 | -
3-hydroxyacyl-CoA dehydratase (3-hydroxyoctadecanoyl-CoA) | (S)-3-Hydroxyoctadecanoyl-CoA <-> H2O + Trans-Octadec-2-enoyl-CoA | cytosol | 4.2.1.134 | WP_036119932.1 | -
3-hydroxyacyl-CoA dehydrogenase (3-oxododecanoyl-CoA) | 3-Oxododecanoyl-CoA + H+ + Nicotinamide adenine dinucleotide - reduced <-> (S)-3-Hydroxydodecanoyl-CoA + Nicotinamide adenine dinucleotide | cytosol | 1.1.1.35 | WP_036117721.1 or WP_036118112.1 | -
3-hydroxyacyl-CoA dehydrogenase (3-oxooctadecanoyl-CoA), peroxisomal | 3-Oxooctadecanoyl-CoA + H+ + Nicotinamide adenine dinucleotide - reduced <-> (S)-3-Hydroxyoctadecanoyl-CoA + Nicotinamide adenine dinucleotide | cytosol | 1.1.1.35 | WP_036117721.1 | -

Genes: WP_036118119.1, WP_036118597.1, WP_036124196.1, WP_036122835.1, WP_036123354.1, WP_036117918.1, WP_036120323.1, WP_036120326.1, WP_036121505.1, WP_036122094.1, WP_036119806.1, WP_036119846.1, WP_036120320.1, WP_036120415.1, WP_036121677.1, WP_036122324.1, WP_008269813.1, WP_036119809.1, WP_036119817.1, WP_036119932.1, WP_036118594.1, WP_036117721.1, WP_036118112.1, WP_036119838.1, WP_036123686.1, WP_036118959.1